Plant polysaccharide degradation in Parabacteroides distasonis ERR1022330
Subsystem of AGORA2 Parabacteroides distasonis ERR1022330, a genome-scale metabolic model of Parabacteroides distasonis ERR1022330, version 2.01. It holds 7 reactions and 3 genes.
Reactions are grouped by the subsystem they have in other AGORA2 strains.

1. arabinotriose arabinosidase, periplasmatic (ARABASE3epp)
   Arabinotriose + 2 H2O -> 3 L-arabinose  (periplasm)

2. a-galactosidase (melibiose) (GALS3), EC 3.2.1.22
   H2O + Melibiose -> D-Galactose + D-glucose  (cytoplasm)
   Genes: ERR1022330.contigs.RAST.CDS.3416 or ERR1022330.contigs.RAST.CDS.886
   MetaNetX MNXR93706

3. a-galactosidase (stachyose) (STYSGH), EC 3.2.1.22
   H2O + Stachyose <-> D-Galactose + Raffinose  (cytoplasm)
   Genes: ERR1022330.contigs.RAST.CDS.886 or ERR1022330.contigs.RAST.CDS.3416
   MetaNetX MNXR35877

4. Raffinose galactohydrolase (RAFGH), EC 3.2.1.22
   H2O + Raffinose -> D-Galactose + Sucrose  (cytoplasm)
   Genes: ERR1022330.contigs.RAST.CDS.3416 or ERR1022330.contigs.RAST.CDS.886
   MetaNetX MNXR32322

5. sucrose hydrolyzing enzyme (SUCR), EC 3.2.1.26
   H2O + Sucrose -> D-Fructose + D-glucose  (cytoplasm)
   Genes: ERR1022330.contigs.RAST.CDS.4363
   MetaNetX MNXR93687

6. Laminarinase (extracellular), periplasmatic (LMNepp)
   14 H2O + laminarin (n=30 repeat units, beta -1,3 glc) -> 15 Laminaribiose  (periplasm)

7. laminaribiase (extracellular), periplasmatic (LMN2epp)
   H2O + Laminaribiose -> 2 D-glucose  (periplasm)

Genes: ERR1022330.contigs.RAST.CDS.3416, ERR1022330.contigs.RAST.CDS.886, ERR1022330.contigs.RAST.CDS.4363